AGORA2 Lactobacillus animalis ERR2221280: Propanoate metabolism
Organism: Lactobacillus animalis ERR2221280
3 reactions and 6 genes.
Reactions are grouped by the subsystem they have in other AGORA2 strains.

1. 2-Oxobutanoate formate lyase (OBTFL), EC 2.3.1.54
   2-Oxobutanoate + CoA => Formate + Propanoyl-CoA  (cytoplasm)
   Genes: ERR2221280.contigs.RAST.CDS.1371 or ERR2221280.contigs.RAST.CDS.146

2. Phosphate acetyltransferase (PTA2), EC 2.3.1.8
   phosphate + Propanoyl-CoA => CoA + Propanoyl phosphate  (cytoplasm)
   Genes: ERR2221280.contigs.RAST.CDS.284

3. Propionate kinase (PPAKr), EC 2.7.2.1
   ADP + Propanoyl phosphate <=> ATP + Propionate  (cytoplasm)
   Genes: ERR2221280.contigs.RAST.CDS.387 or ERR2221280.contigs.RAST.CDS.1406 or ERR2221280.contigs.RAST.CDS.1497

Genes: ERR2221280.contigs.RAST.CDS.1371, ERR2221280.contigs.RAST.CDS.146, ERR2221280.contigs.RAST.CDS.387, ERR2221280.contigs.RAST.CDS.1406, ERR2221280.contigs.RAST.CDS.1497, ERR2221280.contigs.RAST.CDS.284